# Phytohormone action > brassinosteroid > perception and signal transduction > protein kinase (BIN2)

Organism: Cucumis sativus
Source: MapMan bin assignment (MapMan store resource 536)

Genes assigned to this bin (2):
- csav3_6g015280
- csav3_6g050970

Identifier: 11.3.2.3
Parent bin: Phytohormone action > brassinosteroid > perception and signal transduction
